Cobalamin transport and metabolism - Oppia nitens
KEGG pathway ont04980
Organism: Oppia nitens (Eukaryotes > Animals > other Arthropods > Chelicerates)
Derived from the reference map by orthology, which does not show that the pathway is active here.
Only part of this genome's gene assignments is listed here.
Class: Organismal Systems > Digestive system

[Interactions and regulation (reference wiring, genes placed by orthology)]
  Cobamide coenzyme activates 128963787 [MUT].

[Genes]
  128963787: methylmalonyl-CoA mutase [K01847; EC 5.4.99.2]
